AGORA2 Enterococcus asini ATCC 700915, a genome-scale metabolic model of Enterococcus asini ATCC 700915: subsystems with one or two reactions

Benzoate degradation
- 2-Hydroxymuconate ⇌ 4-Oxalocrotonate in the cytosol. 4-oxalocrotonate tautomerase (EC 5.3.2.6), encoded by g.30358.CDS.2273.
- 2-Carboxy-2,5-dihydro-5-oxofuran-2-acetate + proton → 5-Oxo-4,5-dihydrofuran-2-acetate + Carbon dioxide in the cytosol. 4-carboxymuconolactone decarboxylase (EC 4.1.1.44), encoded by g.30358.CDS.780.

Methane metabolism
- D-arabino-6-Phospho-hex-3-ulose ⇌ D-Fructose 6-phosphate in the cytosol. 6-phospho-3-hexuloisomerase (EC 5.3.1.27), encoded by g.30358.CDS.582.

Beta-alanine metabolism
- 4-Aminobutanal + Water + Nicotinamide adenine dinucleotide → 4-Aminobutanoate + 2 proton + Nicotinamide adenine dinucleotide - reduced in the cytosol. Aminobutyraldehyde Dehydrogenase (EC 1.2.1.-, 1.2.1.19, 1.2.1.3), encoded by g.30358.CDS.614.

Butanoate metabolism
- (S)-2-Acetolactate + proton → (R)-Acetoin + Carbon dioxide in the cytosol. acetolactate decarboxylase (EC 4.1.1.5), encoded by g.30358.CDS.1062.

Biotin metabolism
- Biotinyl-5-AMP + Diphosphate → ATP + Biotin + proton in the cytosol. biotin-[acetyl-CoA-carboxylase] ligase, irreversible (EC 6.2.1.11, 6.3.4.9, 6.3.4.10, 6.3.4.11, 6.3.4.15), encoded by g.30358.CDS.441.
- Holocarboxylase (biotin covalent bound to Lys residue of apoC) + ATP + Bicarbonate → ADP + Carboxybiotin-carboxyl-carrier protein + proton + hydrogenphosphate in the cytosol. biotin-carboxyl-carrier-protein:carbon-dioxide ligase (ADP-forming), encoded by g.30358.CDS.441 and g.30358.CDS.2052 and g.30358.CDS.441 and g.30358.CDS.2375.

Others
- Choline → Acetaldehyde + trimethylamine in the cytosol. Choline-TMA lyase (EC 4.3.99.4), no gene assigned.
- Water + Peptide-L-methionine + Oxidized thioredoxin ⇌ Peptide-L-methionine (R)-S-oxide + Reduced thioredoxin in the cytosol. Peptide-methionine thioredoxin-disulfide S-oxidoreductase, encoded by g.30358.CDS.901.

Drug metabolism
- Gemcitabine + Water + proton → 2,2-Difluorodeoxyuridine + Ammonium in the cytosol. Cytidine Deaminase (Gemcitabine), encoded by 1158606.4.1877.peg or 1158606.4.866.peg.
- Water + Lactulose → D-Fructose + D-Galactose in the extracellular space. B-Galactosidase (Lactulose), Extracellular, encoded by 1158606.4.1192_9.peg.

Nucleotide sugar metabolism
- dTTP + D-Glucose 1-phosphate + proton → dTDP-glucose(2-) + Diphosphate in the cytosol. Glucose-1-Phosphate Thymidylyltransferase (EC 2.7.7.24), encoded by g.30358.CDS.1480.
- dTDP-glucose(2-) → dTDP-4-dehydro-6-deoxy-alpha-D-glucose(2-) + Water in the cytosol. DTDPglucose 4, 6-Dehydratase (EC 4.2.1.46), encoded by g.30358.CDS.1799.

Heparan sulfate degradation
- Water + Lactulose → D-Fructose + D-Galactose in the cytosol. B-galactosidase (Lactulose), encoded by 1158606.4.1191_16.peg or 1158606.4.1364_12.peg or 1158606.4.627_16.peg.

Ascorbate and aldarate metabolism
- D-Galactarate → 5-Dehydro-4-deoxy-D-glucarate + Water in the cytosol. galactarate dehydratase (EC 4.2.1.42), encoded by g.30358.CDS.1799.

tRNA Charging
- ATP + L-glutamate + tRNA (Glu) → AMP + L-Glutamyl-tRNA(Glu) + Diphosphate in the cytosol. Glutamyl-tRNA synthetase (EC 6.1.1.17), encoded by g.30358.CDS.695.

Tetrahydrobiopterin metabolism
- GTP + Water → 7,8-dihydroneopterin 3-triphosphate(4-) + Formate + proton in the cytosol. GTP Cyclohydrolase I (EC 3.5.4.16), encoded by 1158606.4.69_1.peg.

Miscellaneous
- Carbon dioxide + Water ⇌ proton + Bicarbonate in the cytosol. Carboxylic Acid Dissociation (EC 4.2.1.1), no gene assigned.

Biosynthesis of siderophore group nonribosomal peptides
- Water + Isochorismate → 2,3-Dihydro-2,3-dihydroxybenzoate + Pyruvate in the cytosol. isochorismatase (EC 3.3.2.1), encoded by g.30358.CDS.943.

Lipopolysaccharide biosynthesis
- CTP + 3-Deoxy-D-manno-2-octulosonate → CMP-3-deoxy-D-manno-octulosonate + Diphosphate in the cytosol. 3-deoxy-manno-octulosonate cytidylyltransferase (EC 2.7.7.38), encoded by g.30358.CDS.2020.
- dTDP-4-dehydro-6-deoxy-L-mannose(2-) + proton + Nicotinamide adenine dinucleotide phosphate - reduced ⇌ dTDP-L-rhamnose + Nicotinamide adenine dinucleotide phosphate in the cytosol. dTDP-4-dehydrorhamnose reductase, reversible (EC 1.1.1.133), encoded by g.30358.CDS.1181 or g.30358.CDS.1181.

O-glycan degradation
- GT1b + Water → N-acetylneuraminate + GD1b in the cytosol. Sialidase, Cytosol (Neu2), encoded by g.30358.CDS.917 or g.30358.CDS.750 or g.30358.CDS.644 or g.30358.CDS.2326 or g.30358.CDS.1830.

Nitrogen metabolism
- Menaquinol 8 [cytosol] + 2 Nitric oxide [extracellular space] → Water [extracellular space] + Menaquinone 8 [cytosol] + Nitrous oxide [extracellular space]. Nitric oxide reductase (Menaquinol), encoded by 1158606.3.peg.1030 and 1158606.3.peg.1031.

Oxidative phosphorylation
- Water + Diphosphate → proton + 2 hydrogenphosphate in the cytosol. Inorganic Diphosphatase (EC 3.6.1.1), encoded by g.30358.CDS.1962.

Vitamin A metabolism
- Nicotinamide adenine dinucleotide + All-trans-Retinol ⇌ proton + Nicotinamide adenine dinucleotide - reduced + All-trans-Retinal in the cytosol. Retinol Dehydrogenase (All-Trans) (EC 1.1.1.1, 1.1.1.105), encoded by g.30358.CDS.1837 or g.30358.CDS.214 or g.30358.CDS.653.

Lipoate metabolism
- ATP + Lipoate ⇌ lipoyl-AMP(1-) + Diphosphate in the cytosol. RE1944 (EC 2.3.1.65), encoded by g.30358.CDS.506 or g.30358.CDS.1660.

Carbon fixation in photosynthetic organisms
- Water + Sedoheptulose 1,7-bisphosphate → hydrogenphosphate + Sedoheptulose 7-phosphate in the cytosol. Sedoheptulose 1,7-bisphosphate 1-phosphohydrolase, encoded by g.30358.CDS.447.

Selenoamino acid metabolism
- Water + Se-Adenosylselenohomocysteine → Adenosine + Selenohomocysteine in the cytosol. Se-Adenosylselenohomocysteine Hydrolase (EC 3.3.1.1), encoded by g.30358.CDS.943.

ROS detoxification
- 2 proton + 2 superoxide → Hydrogen peroxide + O2 in the cytosol. Superoxide Dismutase (EC 1.15.1.1), encoded by g.30358.CDS.1282.
- Hydrogen peroxide + Reduced thioredoxin → 2 Water + Oxidized thioredoxin in the cytosol. hydrogen peroxide reductase (thioredoxin) (EC 1.11.1.7), encoded by g.30358.CDS.871 or g.30358.CDS.413.

CoA catabolism
- N-[(R)-pantothenoyl]-L-cysteinate + ATP ⇌ N-((R)-4-Phosphopantothenoyl)-L-cysteine + ADP + proton in the cytosol. ATP:Pantothenate 4-Phosphotransferase (EC 2.7.1.33), encoded by g.30358.CDS.764.

Bile acid synthesis
- Nicotinamide adenine dinucleotide + 5beta-cholestane-3alpha,7alpha,26-triol ⇌ proton + Nicotinamide adenine dinucleotide - reduced + 3alpha,7alpha-dihydroxy-5beta-cholestan-26-al in the cytosol. Alcohol Dehydrogenase Bile Acid Biosynthesis, encoded by g.30358.CDS.1837 or g.30358.CDS.653 or g.30358.CDS.214.